Membrane Lipid Metabolism in Leucobacter celer subsp astrifaciens CBX151
Subsystem of EMBL GEMs Leucobacter celer subsp astrifaciens CBX151, a genome-scale metabolic model of Leucobacter celer subsp astrifaciens CBX151. It holds 48 reactions and 13 genes.
The model file names no subsystems; reactions are grouped by the subsystem or pathway that their identifiers have in BiGG, VMH, KEGG or MetaCyc, so a group may be only a fragment of its pathway.

- Butanoyl-CoA + Flavin adenine dinucleotide oxidized ⇌ Crotonoyl-CoA + Flavin adenine dinucleotide reduced in the cytosol. Acyl-CoA dehydrogenase (butanoyl-CoA) (EC 1.3.99.3), encoded by WP_053384547.1 or WP_083451666.1.
- (S)-3-Hydroxybutanoyl-CoA ⇌ Crotonoyl-CoA + H2O in the cytosol. 3-hydroxyacyl-CoA dehydratase (3-hydroxybutanoyl-CoA) (EC 4.2.1.55), encoded by WP_053383533.1 or WP_053383996.1.
- Flavin adenine dinucleotide oxidized + Hexanoyl-CoA (n-C6:0CoA) ⇌ Flavin adenine dinucleotide reduced + Trans-Hex-2-enoyl-CoA in the cytosol. Acyl-CoA dehydrogenase (hexanoyl-CoA) (EC 1.3.99.3), encoded by WP_053384547.1 or WP_083451666.1.
- (S)-3-Hydroxyhexanoyl-CoA ⇌ H2O + Trans-Hex-2-enoyl-CoA in the cytosol. 3-hydroxyacyl-CoA dehydratase (3-hydroxyhexanoyl-CoA) (EC 4.2.1.74), encoded by WP_053383533.1 or WP_053383996.1.
- Flavin adenine dinucleotide oxidized + Octanoyl-CoA (n-C8:0CoA) ⇌ Flavin adenine dinucleotide reduced + Trans-Oct-2-enoyl-CoA in the cytosol. Acyl-CoA dehydrogenase (octanoyl-CoA) (EC 1.3.99.3), encoded by WP_083451666.1.
- (S)-3-Hydroxyoctanoyl-CoA ⇌ H2O + Trans-Oct-2-enoyl-CoA in the cytosol. 3-hydroxyacyl-CoA dehydratase (3-hydroxyoctanoyl-CoA) (EC 4.2.1.74), encoded by WP_053383533.1 or WP_053383996.1.
- Dodecanoyl-CoA (n-C12:0CoA) + Flavin adenine dinucleotide oxidized → Trans-Dodec-2-enoyl-CoA + Flavin adenine dinucleotide reduced in the cytosol. Acyl-CoA dehydrogenase (dodecanoyl-CoA) (EC 1.3.99.3), encoded by WP_083451666.1.
- (S)-3-Hydroxydodecanoyl-CoA ⇌ Trans-Dodec-2-enoyl-CoA + H2O in the cytosol. 3-hydroxyacyl-CoA dehydratase (3-hydroxydodecanoyl-CoA) (EC 4.2.1.74), encoded by WP_053383533.1 or WP_053383996.1.
- Flavin adenine dinucleotide oxidized + Tetradecanoyl-CoA (n-C14:0CoA) ⇌ Flavin adenine dinucleotide reduced + Trans-Tetradec-2-enoyl-CoA in the cytosol. Acyl-CoA dehydrogenase (tetradecanoyl-CoA) (EC 1.3.99.3), encoded by WP_083451666.1.
- (S)-3-Hydroxytetradecanoyl-CoA ⇌ H2O + Trans-Tetradec-2-enoyl-CoA in the cytosol. 3-hydroxyacyl-CoA dehydratase (3-hydroxytetradecanoyl-CoA) (EC 4.2.1.74), encoded by WP_053383533.1 or WP_053383996.1.
- Flavin adenine dinucleotide oxidized + Stearoyl-CoA (n-C18:0CoA) ⇌ Flavin adenine dinucleotide reduced + Trans-Octadec-2-enoyl-CoA in the cytosol. Acyl-CoA dehydrogenase (octadecanoyl-CoA), encoded by WP_083451666.1.
- Octadecenoyl-CoA (n-C18:1CoA) ⇌ Trans-Octadec-2-enoyl-CoA in the cytosol. 3-cis-2-trans-enoyl-CoA isomerase (EC 5.3.3.8), no gene assigned.
- (S)-3-Hydroxyoctadecanoyl-CoA ⇌ H2O + Trans-Octadec-2-enoyl-CoA in the cytosol. 3-hydroxyacyl-CoA dehydratase (3-hydroxyoctadecanoyl-CoA) (EC 4.2.1.134), encoded by WP_053383996.1.
- 2 Acetyl-CoA ⇌ Acetoacetyl-CoA + Coenzyme A in the cytosol. Acetyl-CoA C-acetyltransferase (EC 2.3.1.9), encoded by WP_053384615.1 or WP_053384635.1 or WP_053385200.1.
- Acetoacetyl-CoA + H+ + Nicotinamide adenine dinucleotide - reduced ⇌ (S)-3-Hydroxybutanoyl-CoA + Nicotinamide adenine dinucleotide in the cytosol. 3-hydroxyacyl-CoA dehydrogenase (acetoacetyl-CoA) (EC 1.1.1.35), encoded by WP_053383996.1 or WP_053385189.1.
- (S)-3-Hydroxybutanoyl-CoA + Nicotinamide adenine dinucleotide → Acetoacetyl-CoA + H+ + Nicotinamide adenine dinucleotide - reduced in the cytosol. 3-hydroxyacyl-CoA dehydrogenase (acetoacetyl-CoA) (EC 1.1.1.35), encoded by WP_053383996.1.
- Acetyl-CoA + Butanoyl-CoA ⇌ 3-Oxohexanoyl-CoA + Coenzyme A in the cytosol. Acetyl-CoA C-acyltransferase (butanoyl-CoA) (r) (EC 2.3.1.9), encoded by WP_053385200.1.
- 3-Oxohexanoyl-CoA + H+ + Nicotinamide adenine dinucleotide - reduced ⇌ (S)-3-Hydroxyhexanoyl-CoA + Nicotinamide adenine dinucleotide in the cytosol. 3-hydroxyacyl-CoA dehydrogenase (3-oxohexanoyl-CoA) (EC 1.1.1.35), encoded by WP_053383996.1 or WP_053385189.1.
- (S)-3-Hydroxyhexanoyl-CoA + Nicotinamide adenine dinucleotide → 3-Oxohexanoyl-CoA + H+ + Nicotinamide adenine dinucleotide - reduced in the cytosol. 3-hydroxyacyl-CoA dehydrogenase (3-oxohexanoyl-CoA) (EC 1.1.1.35), encoded by WP_053383996.1.
- Acetyl-CoA + Hexanoyl-CoA (n-C6:0CoA) ⇌ 3-Oxooctanoyl-CoA + Coenzyme A in the cytosol. Acetyl-CoA C-acyltransferase (hexanoyl-CoA) (r) (EC 2.3.1.9), encoded by WP_053385200.1.
- 3-Oxooctanoyl-CoA + H+ + Nicotinamide adenine dinucleotide - reduced ⇌ (S)-3-Hydroxyoctanoyl-CoA + Nicotinamide adenine dinucleotide in the cytosol. 3-hydroxyacyl-CoA dehydrogenase (3-oxooctanoyl-CoA) (EC 1.1.1.35), encoded by WP_053383996.1 or WP_053385189.1.
- (S)-3-Hydroxyoctanoyl-CoA + Nicotinamide adenine dinucleotide → 3-Oxooctanoyl-CoA + H+ + Nicotinamide adenine dinucleotide - reduced in the cytosol. 3-hydroxyacyl-CoA dehydrogenase (3-oxooctanoyl-CoA) (EC 1.1.1.35), encoded by WP_053383996.1.
- Acetyl-CoA + Octanoyl-CoA (n-C8:0CoA) ⇌ 3-Oxodecanoyl-CoA + Coenzyme A in the cytosol. Acetyl-CoA C-acyltransferase (octanoyl-CoA) (r) (EC 2.3.1.9), encoded by WP_053385200.1.
- 3-Oxodecanoyl-CoA + H+ + Nicotinamide adenine dinucleotide - reduced ⇌ (S)-3-Hydroxydecanoyl-CoA + Nicotinamide adenine dinucleotide in the cytosol. 3-hydroxyacyl-CoA dehydrogenase (3-oxodecanoyl-CoA) (EC 1.1.1.35), encoded by WP_053383996.1 or WP_053385189.1.
- (S)-3-Hydroxydecanoyl-CoA ⇌ Trans-Dec-2-enoyl-CoA + H2O in the cytosol. 3-hydroxyacyl-CoA dehydratase (3-hydroxydecanoyl-CoA) (EC 4.2.1.74), encoded by WP_053383533.1 or WP_053383996.1.
- Decanoyl-CoA (n-C10:0CoA) + Flavin adenine dinucleotide oxidized ⇌ Trans-Dec-2-enoyl-CoA + Flavin adenine dinucleotide reduced in the cytosol. Acyl-CoA dehydrogenase (decanoyl-CoA) (EC 1.3.99.3), encoded by WP_083451666.1.
- (S)-3-Hydroxydecanoyl-CoA + Nicotinamide adenine dinucleotide → 3-Oxodecanoyl-CoA + H+ + Nicotinamide adenine dinucleotide - reduced in the cytosol. 3-hydroxyacyl-CoA dehydrogenase (3-oxodecanoyl-CoA) (EC 1.1.1.35), encoded by WP_053383996.1.
- 3-Oxododecanoyl-CoA + Coenzyme A → Acetyl-CoA + Decanoyl-CoA (n-C10:0CoA) in the cytosol. Acetyl-CoA C-acyltransferase (decanoyl-CoA) (r) (EC 2.3.1.9), encoded by WP_053385200.1.
- Acetyl-CoA + Dodecanoyl-CoA (n-C12:0CoA) ⇌ 3-Oxotetradecanoyl-CoA + Coenzyme A in the cytosol. Acetyl-CoA C-acyltransferase (dodecanoyl-CoA) (r) (EC 2.3.1.9), encoded by WP_053385200.1.
- 3-Oxotetradecanoyl-CoA + H+ + Nicotinamide adenine dinucleotide - reduced ⇌ (S)-3-Hydroxytetradecanoyl-CoA + Nicotinamide adenine dinucleotide in the cytosol. 3-hydroxyacyl-CoA dehydrogenase (3-oxotetradecanoyl-CoA) (EC 1.1.1.35), encoded by WP_053383996.1 or WP_053385189.1.
- (S)-3-Hydroxytetradecanoyl-CoA + Nicotinamide adenine dinucleotide → 3-Oxotetradecanoyl-CoA + H+ + Nicotinamide adenine dinucleotide - reduced in the cytosol. 3-hydroxyacyl-CoA dehydrogenase (3-oxotetradecanoyl-CoA) (EC 1.1.1.35), encoded by WP_053383996.1.
- Acetyl-CoA + Tetradecanoyl-CoA (n-C14:0CoA) ⇌ 3-Oxohexadecanoyl-CoA + Coenzyme A in the cytosol. Acetyl-CoA C-acyltransferase (tetradecanoyl-CoA) (r) (EC 2.3.1.9), encoded by WP_053385200.1.
- 3-Oxohexadecanoyl-CoA + H+ + Nicotinamide adenine dinucleotide - reduced ⇌ (S)-3-Hydroxyhexadecanoyl-CoA + Nicotinamide adenine dinucleotide in the cytosol. 3-hydroxyacyl-CoA dehydrogenase (3-oxohexadecanoyl-CoA) (EC 1.1.1.35), encoded by WP_053383996.1 or WP_053385189.1.
- (S)-3-Hydroxyhexadecanoyl-CoA ⇌ H2O + Trans-Hexadec-2-enoyl-CoA in the cytosol. 3-hydroxyacyl-CoA dehydratase (3-hydroxyhexadecanoyl-CoA) (EC 4.2.1.74), encoded by WP_053383533.1 or WP_053383996.1.
- Flavin adenine dinucleotide oxidized + Palmitoyl-CoA (n-C16:0CoA) ⇌ Flavin adenine dinucleotide reduced + Trans-Hexadec-2-enoyl-CoA in the cytosol. Acyl-CoA dehydrogenase (hexadecanoyl-CoA) (EC 1.3.99.3), encoded by WP_083451666.1.
- (S)-3-Hydroxyhexadecanoyl-CoA + Nicotinamide adenine dinucleotide → 3-Oxohexadecanoyl-CoA + H+ + Nicotinamide adenine dinucleotide - reduced in the cytosol. 3-hydroxyacyl-CoA dehydrogenase (3-oxohexadecanoyl-CoA) (EC 1.1.1.35), encoded by WP_053383996.1.
- 3-Oxooctadecanoyl-CoA + Coenzyme A ⇌ Acetyl-CoA + Palmitoyl-CoA (n-C16:0CoA) in the cytosol. Acetyl-CoA acyltransferase (hexadecanoyl-CoA), (r), encoded by WP_053385200.1.
- Acetyl-CoA + ATP + Bicarbonate → ADP + H+ + Malonyl-CoA + Phosphate in the cytosol. Acetyl-CoA carboxylase (EC 6.4.1.2), encoded by WP_053384358.1 and WP_083451758.1.
- Acyl carrier protein + Malonyl-CoA ⇌ Coenzyme A + Malonyl-[acyl-carrier protein] in the cytosol. Malonyl-CoA-ACP transacylase (EC 2.3.1.86), encoded by WP_053383938.1.
- Acetyl-ACP + H+ + Malonyl-[acyl-carrier protein] → Acyl carrier protein + Acetoacetyl-ACP + CO2 in the cytosol. Beta-ketoacyl-ACP synthase (EC 2.3.1.86), encoded by WP_053383936.1.
- Acyl carrier protein + Acetyl-CoA ⇌ Acetyl-ACP + Coenzyme A in the cytosol. Acetyl-CoA ACP transacylase (EC 2.3.1.86), encoded by WP_053383936.1.
- Acetyl-CoA + H+ + Malonyl-[acyl-carrier protein] → Acetoacetyl-ACP + CO2 + Coenzyme A in the cytosol. Beta-ketoacyl-ACP synthase (2) (EC 2.3.1.180), encoded by WP_053383936.1.
- Dodecanoyl-ACP (n-C12:0ACP) + 2 H+ + Malonyl-[acyl-carrier protein] + Nicotinamide adenine dinucleotide phosphate - reduced → (R)-3-Hydroxytetradecanoyl-[acyl-carrier protein] + Acyl carrier protein + CO2 + Nicotinamide adenine dinucleotide phosphate in the cytosol. 3-hydroxy-myristoyl-ACP synthesis, encoded by WP_053383936.1 and WP_053385198.1.
- H+ + Malonyl-[acyl-carrier protein] → Acetyl-ACP + CO2 in the cytosol. Malonyl-ACP decarboxylase (EC 4.1.1.87), encoded by WP_053383936.1.
- 3-Oxododecanoyl-CoA + H+ + Nicotinamide adenine dinucleotide - reduced ⇌ (S)-3-Hydroxydodecanoyl-CoA + Nicotinamide adenine dinucleotide in the cytosol. 3-hydroxyacyl-CoA dehydrogenase (3-oxododecanoyl-CoA) (EC 1.1.1.35), encoded by WP_053383996.1 or WP_053385189.1.
- (S)-3-Hydroxydodecanoyl-CoA + Nicotinamide adenine dinucleotide → 3-Oxododecanoyl-CoA + H+ + Nicotinamide adenine dinucleotide - reduced in the cytosol. 3-hydroxyacyl-CoA dehydrogenase (3-oxododecanoyl-CoA) (EC 1.1.1.35), encoded by WP_053383996.1.
- 3-Oxooctadecanoyl-CoA + H+ + Nicotinamide adenine dinucleotide - reduced ⇌ (S)-3-Hydroxyoctadecanoyl-CoA + Nicotinamide adenine dinucleotide in the cytosol. 3-hydroxyacyl-CoA dehydrogenase (3-oxooctadecanoyl-CoA), peroxisomal (EC 1.1.1.35), encoded by WP_053383996.1 or WP_053385189.1.
- (S)-3-Hydroxyoctadecanoyl-CoA + Nicotinamide adenine dinucleotide → 3-Oxooctadecanoyl-CoA + H+ + Nicotinamide adenine dinucleotide - reduced in the cytosol. 3-hydroxyacyl-CoA dehydrogenase (3-oxooctadecanoyl-CoA) (EC 1.1.1.35), encoded by WP_053383996.1.

Genes: WP_053384615.1, WP_053384635.1, WP_053385200.1, WP_053384358.1, WP_083451758.1, WP_053384547.1, WP_083451666.1, WP_053383936.1, WP_053383533.1, WP_053383996.1, WP_053385189.1, WP_053385198.1, WP_053383938.1